Organism: Sphingobacterium humi. Proteins placed by automatic annotation (unreviewed entries).

Sub-pathway: L-tryptophan from chorismate
Step 3 of 5: phosphoribosylanthranilate isomerase (EC 5.3.1.24). Genes: trpF (GQF63_14845, A0A6N8L1R5)
  N-(5-phospho-beta-D-ribosyl)anthranilate = 1-(2-carboxyphenylamino)-1-deoxy-D-ribulose 5-phosphate [RHEA:21540]
Step 4 of 5: indole-3-glycerol-phosphate synthase (EC 4.1.1.48). Genes: trpC (GQF63_13400, A0A6N8KZU8)
  1-(2-carboxyphenylamino)-1-deoxy-D-ribulose 5-phosphate + H(+) = (1S,2R)-1-C-(indol-3-yl)glycerol 3-phosphate + CO2 + H2O [RHEA:23476]
Step 5 of 5: tryptophan synthase (EC 4.2.1.20). Genes: trpB (GQF63_14840, A0A6N8L0N1), trpA (GQF63_14835, A0A6N8L2H9)
  (1S,2R)-1-C-(indol-3-yl)glycerol 3-phosphate + L-serine = D-glyceraldehyde 3-phosphate + L-tryptophan + H2O [RHEA:10532]

Pathway: L-tryptophan biosynthesis (amino-acid biosynthesis) in Sphingobacterium humi.
